Organism: Spirosoma rhododendri. Proteins placed by automatic annotation (unreviewed entries).

Sub-pathway: N(2)-acetyl-L-ornithine from L-glutamate
Step 2 of 4: acetylglutamate kinase (EC 2.7.2.8). Genes: argB (HH216_00325, A0A7L5DIW2)
  N-acetyl-L-glutamate + ATP = N-acetyl-L-glutamyl 5-phosphate + ADP [RHEA:14629]
Step 3 of 4: N-acetyl-gamma-glutamyl-phosphate reductase (EC 1.2.1.38). Genes: argC (HH216_22015, A0A7L5DRP3)
  N-acetyl-L-glutamate 5-semialdehyde + phosphate + NADP(+) = N-acetyl-L-glutamyl 5-phosphate + NADPH + H(+) [RHEA:21588]

Sub-pathway: carbamoyl phosphate from bicarbonate
Step 1 of 1: carbamoyl-phosphate synthase (glutamine-hydrolyzing) (EC 6.3.5.5). Genes: carA (HH216_08820, A0A7L5DRB8)
  hydrogencarbonate + L-glutamine + 2 ATP + H2O = carbamoyl phosphate + L-glutamate + 2 ADP + phosphate + 2 H(+) [RHEA:18633]
  L-glutamine + H2O = L-glutamate + NH4(+) [RHEA:15889]

Sub-pathway: L-arginine from L-ornithine and carbamoyl phosphate
Step 3 of 3: argininosuccinate lyase (EC 4.3.2.1). Genes: argH (HH216_10340, A0A7L5DMS1)
  2-(N(omega)-L-arginino)succinate = fumarate + L-arginine [RHEA:24020]

Not placed at a step:
Member: N-succinylornithine carbamoyltransferase (EC 2.1.3.11). Genes: argF' (HH216_00330, A0A7L5DFU2)
  N(2)-succinyl-L-ornithine + carbamoyl phosphate = N(2)-succinyl-L-citrulline + phosphate + H(+) [RHEA:25884]
Other members. Genes: argG (HH216_22025, A0A7L5DXU6)

Pathway: L-arginine biosynthesis (amino-acid biosynthesis) in Spirosoma rhododendri.
